# RNA processing > organelle machinery > post-transcriptional gene expression regulation > mitochondrial transcript stability factor (MTSF1)

Organism: Helianthus annuus
Source: MapMan bin assignment (PLAZA 5.0)

Genes assigned to this bin (1):
- HanXRQChr16g0502661

Identifier: 16.11.5.7
Parent bin: RNA processing > organelle machinery > post-transcriptional gene expression regulation
